FMN biosynthesis in Pseudomonas deceptionensis

Class: Cofactor biosynthesis. Proteins placed by automatic annotation (unreviewed entries).

Sub-pathway: FMN from riboflavin (ATP route)
Step 1 of 1: riboflavin kinase (EC 2.7.1.26); FAD synthase (EC 2.7.7.2). Genes: SAMN04489800_1542 (A0A0J6GJL9)
  riboflavin + ATP = FMN + ADP + H(+) [RHEA:14357]
  FMN + ATP + H(+) = FAD + diphosphate [RHEA:17237]
